Dimethylallyl diphosphate biosynthesis in Vairimorpha apis BRL 01

Class: Isoprenoid biosynthesis. Proteins placed by automatic annotation (unreviewed entries).

Sub-pathway: dimethylallyl diphosphate from isopentenyl diphosphate
Step 1 of 1: isopentenyl-diphosphate Delta-isomerase (EC 5.3.3.2). Genes: NAPIS_ORF02564 (T0KWM3)
  isopentenyl diphosphate = dimethylallyl diphosphate [RHEA:23284]
